Pyridoxal 5'-phosphate salvage in Mucilaginibacter auburnensis

Class: Cofactor metabolism. Proteins placed by automatic annotation (unreviewed entries).

Sub-pathway: pyridoxal 5'-phosphate from pyridoxine 5'-phosphate
Step 1 of 1: pyridoxal 5'-phosphate synthase (EC 1.4.3.5). Genes: pdxH (CLV57_1258, A0A2H9VTX5)
  pyridoxine 5'-phosphate + O2 = pyridoxal 5'-phosphate + H2O2 [RHEA:15149]
  pyridoxamine 5'-phosphate + O2 + H2O = pyridoxal 5'-phosphate + H2O2 + NH4(+) [RHEA:15817]
